Regulon: ORGLA01G0237800 targets (part 2 of 3)
Species: Oryza glaberrima
Database: PlantRegMap

Genes with the motif in their promoter, continued:
EPlOGLG00000010435, EPlOGLG00000015566, EPlOGLG00000034782, EPlOGLG00000010554, ORGLA12G0005800, ORGLA11G0133400, ORGLA06G0252700, ORGLA05G0076800, EPlOGLG00000016218, EPlOGLG00000017623, EPlOGLG00000006342, EPlOGLG00000011596, EPlOGLG00000015861, EPlOGLG00000026788, EPlOGLG00000016033, EPlOGLG00000033284, ORGLA12G0063400, ORGLA07G0081300, EPlOGLG00000023670, EPlOGLG00000013656, ORGLA07G0046300, EPlOGLG00000022054, ORGLA07G0211600, ORGLA01G0369900, ORGLA04G0081600,
EPlOGLG00000002528, ORGLA04G0018700, ORGLA11G0187900, EPlOGLG00000031699, ORGLA08G0048100, EPlOGLG00000021789, EPlOGLG00000010940, ORGLA06G0191900, EPlOGLG00000022621, EPlOGLG00000022933, ORGLA05G0120600, EPlOGLG00000040863, ORGLA12G0198600, ORGLA09G0089900, EPlOGLG00000007493, EPlOGLG00000037155, EPlOGLG00000010340, EPlOGLG00000010809, ORGLA11G0018400, EPlOGLG00000040474, ORGLA11G0098500, ORGLA11G0200100, ORGLA01G0296000, ORGLA07G0104100, ORGLA08G0056500,
ORGLA09G0098100, ORGLA01G0274100, ORGLA10G0130500, ORGLA07G0172900, EPlOGLG00000040899, EPlOGLG00000013178, EPlOGLG00000020560, EPlOGLG00000024783, EPlOGLG00000016693, EPlOGLG00000032991, EPlOGLG00000035816, EPlOGLG00000025383, EPlOGLG00000017870, ORGLA08G0014500, EPlOGLG00000015964, ORGLA01G0359700, EPlOGLG00000019588, EPlOGLG00000018100, EPlOGLG00000009550, EPlOGLG00000006610, EPlOGLG00000020820, EPlOGLG00000029838, EPlOGLG00000034321, EPlOGLG00000026874, ORGLA03G0241200,
EPlOGLG00000013919, EPlOGLG00000007181, ORGLA09G0031500, ORGLA07G0186900, EPlOGLG00000022132, EPlOGLG00000026812, ORGLA07G0187100, ORGLA05G0005400, ORGLA05G0084500, EPlOGLG00000022852, EPlOGLG00000023073, EPlOGLG00000024588, ORGLA06G0225200, EPlOGLG00000014714, ORGLA10G0056800, EPlOGLG00000016950, EPlOGLG00000006435, EPlOGLG00000025322, EPlOGLG00000015663, ORGLA04G0143300, ORGLA03G0070700, EPlOGLG00000011997, EPlOGLG00000006781, EPlOGLG00000031797, ORGLA05G0241900,
EPlOGLG00000003616, ORGLA12G0043000, EPlOGLG00000000906, EPlOGLG00000030754, ORGLA10G0114200, EPlOGLG00000022403, EPlOGLG00000027756, ORGLA09G0072600, EPlOGLG00000019013, ORGLA05G0080700, ORGLA05G0048600, EPlOGLG00000022847, EPlOGLG00000021255, ORGLA12G0171300, EPlOGLG00000025595, ORGLA08G0053400, EPlOGLG00000036089, ORGLA06G0155200, EPlOGLG00000009900, EPlOGLG00000008404, EPlOGLG00000027265, EPlOGLG00000008671, EPlOGLG00000016401, ORGLA02G0341800, ORGLA08G0121900,
ORGLA04G0136000, ORGLA02G0043400, EPlOGLG00000007676, EPlOGLG00000007054, EPlOGLG00000014928, ORGLA04G0128700, EPlOGLG00000007779, EPlOGLG00000012045, EPlOGLG00000015256, EPlOGLG00000030873, EPlOGLG00000017922, EPlOGLG00000012406, EPlOGLG00000015151, EPlOGLG00000017385, ORGLA08G0173000, ORGLA07G0078500, EPlOGLG00000028895, EPlOGLG00000011861, EPlOGLG00000019537, ORGLA07G0243800, EPlOGLG00000022459, EPlOGLG00000028308, EPlOGLG00000039990, ORGLA09G0008400, EPlOGLG00000030601,
ORGLA06G0060800, ORGLA11G0027200, ORGLA07G0141100, EPlOGLG00000006731, EPlOGLG00000010245, EPlOGLG00000037943, ORGLA07G0125200, EPlOGLG00000040028, ORGLA03G0150600, EPlOGLG00000032721, EPlOGLG00000005528, EPlOGLG00000009693, EPlOGLG00000009319, ORGLA01G0386100, ORGLA04G0204700, ORGLA01G0248500, EPlOGLG00000038816, EPlOGLG00000001935, EPlOGLG00000012776, EPlOGLG00000027840, EPlOGLG00000023783, EPlOGLG00000036846, EPlOGLG00000007666, EPlOGLG00000036551, EPlOGLG00000027941,
EPlOGLG00000026813, EPlOGLG00000026084, ORGLA10G0151600, ORGLA03G0101300, ORGLA11G0158600, EPlOGLG00000001704, EPlOGLG00000037617, EPlOGLG00000011759, ORGLA11G0198600, EPlOGLG00000004371, EPlOGLG00000038213, ORGLA11G0038200, EPlOGLG00000013757, EPlOGLG00000015533, ORGLA07G0108200, EPlOGLG00000011906, ORGLA09G0143900, EPlOGLG00000010167, ORGLA05G0078500, ORGLA01G0199400, EPlOGLG00000014064, EPlOGLG00000019048, EPlOGLG00000032330, EPlOGLG00000009406, ORGLA02G0080100,
EPlOGLG00000005131, EPlOGLG00000005957, EPlOGLG00000012127, EPlOGLG00000017415, EPlOGLG00000012809, ORGLA11G0185700, ORGLA04G0177200, EPlOGLG00000022528, ORGLA04G0238700, ORGLA04G0091700, ORGLA10G0104200, ORGLA03G0092600, EPlOGLG00000031756, ORGLA12G0078300, EPlOGLG00000015902, EPlOGLG00000002327, EPlOGLG00000030771, EPlOGLG00000019060, EPlOGLG00000022745, EPlOGLG00000032039, EPlOGLG00000006205, ORGLA08G0176800, ORGLA05G0037900, ORGLA08G0098800, ORGLA08G0169200,
ORGLA05G0130200, EPlOGLG00000025579, ORGLA03G0354000, ORGLA08G0223500, EPlOGLG00000001390, EPlOGLG00000011909, EPlOGLG00000028783, EPlOGLG00000029716, EPlOGLG00000003723, EPlOGLG00000006357, EPlOGLG00000021286, EPlOGLG00000010790, EPlOGLG00000011593, ORGLA09G0170100, ORGLA04G0175000, EPlOGLG00000017702, EPlOGLG00000024099, ORGLA03G0414700, ORGLA03G0321200, EPlOGLG00000033382, EPlOGLG00000015620, ORGLA03G0285600, EPlOGLG00000024113, EPlOGLG00000014020, EPlOGLG00000029113,
EPlOGLG00000021568, EPlOGLG00000040185, EPlOGLG00000027286, ORGLA12G0081300, ORGLA03G0371800, EPlOGLG00000040671, ORGLA08G0041900, ORGLA01G0158000, EPlOGLG00000019624, EPlOGLG00000029474, EPlOGLG00000012631, EPlOGLG00000014642, EPlOGLG00000019076, EPlOGLG00000024361, ORGLA02G0215600, EPlOGLG00000037086, ORGLA11G0072100, EPlOGLG00000001156, ORGLA05G0248200, ORGLA07G0000800, ORGLA02G0009000, EPlOGLG00000002969, EPlOGLG00000008097, ORGLA03G0103200, EPlOGLG00000009955,
EPlOGLG00000010878, EPlOGLG00000018054, EPlOGLG00000003906, EPlOGLG00000017203, EPlOGLG00000025075, ORGLA07G0112200, EPlOGLG00000009979, ORGLA05G0136200, EPlOGLG00000032111, EPlOGLG00000006542, ORGLA01G0351900, ORGLA08G0209300, ORGLA02G0122400, ORGLA02G0289400, ORGLA12G0059900, EPlOGLG00000005199, ORGLA04G0218600, ORGLA01G0291400, EPlOGLG00000018288, EPlOGLG00000004814, EPlOGLG00000038174, EPlOGLG00000010603, EPlOGLG00000013192, EPlOGLG00000037104, EPlOGLG00000031233,
EPlOGLG00000040989, EPlOGLG00000035635, ORGLA04G0171100, ORGLA10G0069400, ORGLA06G0057300, ORGLA03G0072400, ORGLA03G0180600, EPlOGLG00000017861, EPlOGLG00000002938, ORGLA03G0001200, EPlOGLG00000005507, ORGLA09G0043600, EPlOGLG00000011892, ORGLA10G0160800, EPlOGLG00000012029, ORGLA03G0061200, ORGLA02G0091300, EPlOGLG00000022918, EPlOGLG00000007652, EPlOGLG00000000735, ORGLA11G0088400, ORGLA12G0037100, ORGLA04G0131500, ORGLA07G0216300, EPlOGLG00000007685,
ORGLA01G0378200, EPlOGLG00000027008, EPlOGLG00000019479, EPlOGLG00000009205, EPlOGLG00000039136, ORGLA03G0044700, EPlOGLG00000028447, EPlOGLG00000004342, EPlOGLG00000009556, EPlOGLG00000038244, ORGLA06G0138200, EPlOGLG00000021232, EPlOGLG00000018358, ORGLA04G0161300, EPlOGLG00000012628, EPlOGLG00000011313, ORGLA04G0022600, EPlOGLG00000001562, EPlOGLG00000037205, ORGLA02G0174500, ORGLA04G0265000, ORGLA03G0176800, ORGLA05G0145900, ORGLA02G0013900, EPlOGLG00000040442,
ORGLA06G0236700, EPlOGLG00000011761, EPlOGLG00000040605, ORGLA11G0036800, EPlOGLG00000038226, EPlOGLG00000031090, EPlOGLG00000020349, EPlOGLG00000032759, ORGLA02G0155800, EPlOGLG00000015060, EPlOGLG00000038141, EPlOGLG00000022984, ORGLA08G0034800, EPlOGLG00000011987, EPlOGLG00000021525, ORGLA01G0331000, ORGLA01G0089900, EPlOGLG00000039660, ORGLA08G0214500, EPlOGLG00000025398, EPlOGLG00000010682, EPlOGLG00000022766, ORGLA11G0166000, ORGLA08G0019700, EPlOGLG00000027546,
ORGLA01G0122400, ORGLA02G0217600, EPlOGLG00000017600, ORGLA07G0236600, EPlOGLG00000018260, EPlOGLG00000007028, EPlOGLG00000010794, EPlOGLG00000016123, ORGLA02G0181800, EPlOGLG00000013507, EPlOGLG00000004265, EPlOGLG00000029031, EPlOGLG00000022004, ORGLA07G0022800, EPlOGLG00000025250, EPlOGLG00000031213, ORGLA08G0043400, EPlOGLG00000015942, ORGLA06G0132600, EPlOGLG00000039216, EPlOGLG00000038003, EPlOGLG00000022832, EPlOGLG00000031028, EPlOGLG00000016906, ORGLA07G0120000,
ORGLA04G0108200, EPlOGLG00000024128, EPlOGLG00000016900, EPlOGLG00000030037, EPlOGLG00000001056, ORGLA12G0187500, EPlOGLG00000040893, ORGLA04G0221200, ORGLA07G0055100, ORGLA03G0176200, EPlOGLG00000005492, EPlOGLG00000023088, EPlOGLG00000000148, EPlOGLG00000024989, EPlOGLG00000022588, EPlOGLG00000015435, EPlOGLG00000007769, EPlOGLG00000007529, EPlOGLG00000037661, ORGLA08G0196200, ORGLA04G0167500, ORGLA02G0136200, EPlOGLG00000024998, ORGLA03G0140600, EPlOGLG00000012185,
EPlOGLG00000000087, EPlOGLG00000015963, EPlOGLG00000019263, EPlOGLG00000012794, EPlOGLG00000005366, EPlOGLG00000028750, EPlOGLG00000009578, EPlOGLG00000031859, EPlOGLG00000027918, EPlOGLG00000010406, EPlOGLG00000010708, ORGLA01G0271100, ORGLA08G0095200, EPlOGLG00000028710, ORGLA02G0282300, ORGLA11G0041400, EPlOGLG00000008271, EPlOGLG00000037654, EPlOGLG00000030315, EPlOGLG00000004475, ORGLA07G0194300, EPlOGLG00000007709, EPlOGLG00000015098, EPlOGLG00000005749, ORGLA02G0169800,
EPlOGLG00000024800, ORGLA07G0202300, EPlOGLG00000015751, ORGLA05G0152800, EPlOGLG00000037659, EPlOGLG00000035955, EPlOGLG00000028023, EPlOGLG00000039744, EPlOGLG00000015475, EPlOGLG00000027992, EPlOGLG00000019934, ORGLA03G0273400, ORGLA02G0183400, EPlOGLG00000015922, EPlOGLG00000016466, EPlOGLG00000029171, EPlOGLG00000033393, EPlOGLG00000037223, EPlOGLG00000023235, EPlOGLG00000032997, EPlOGLG00000004530, ORGLA03G0205800, ORGLA02G0007600, EPlOGLG00000009780, EPlOGLG00000026923,
EPlOGLG00000009708, ORGLA02G0233400, EPlOGLG00000037662, EPlOGLG00000039743, ORGLA07G0103000, ORGLA01G0379200, EPlOGLG00000024818, EPlOGLG00000018987, ORGLA03G0375800, EPlOGLG00000030376, EPlOGLG00000003580, EPlOGLG00000002737, EPlOGLG00000011749, EPlOGLG00000033855, EPlOGLG00000010002, EPlOGLG00000011688, EPlOGLG00000023196, ORGLA04G0138000, EPlOGLG00000016393, EPlOGLG00000007742, ORGLA03G0024000, EPlOGLG00000000071, ORGLA10G0064600, EPlOGLG00000014340, ORGLA03G0245600,
ORGLA11G0029600, ORGLA03G0141600, ORGLA11G0178800, EPlOGLG00000036276, EPlOGLG00000005420, EPlOGLG00000017142, ORGLA08G0177700, ORGLA11G0161400, ORGLA01G0329800, EPlOGLG00000036961, ORGLA02G0155200, ORGLA07G0180700, EPlOGLG00000005681, ORGLA03G0118200, EPlOGLG00000023663, ORGLA10G0122800, ORGLA02G0335400, EPlOGLG00000017345, EPlOGLG00000017058, EPlOGLG00000020507, ORGLA01G0119800, EPlOGLG00000030049, EPlOGLG00000013931, ORGLA11G0002600, ORGLA06G0015300,
EPlOGLG00000024796, EPlOGLG00000011315, EPlOGLG00000033563, ORGLA02G0025500, ORGLA01G0157100, ORGLA02G0089200, EPlOGLG00000021200, ORGLA02G0163600, ORGLA07G0137500, ORGLA08G0156700, EPlOGLG00000029007, EPlOGLG00000024508, ORGLA10G0083500, ORGLA08G0008800, ORGLA09G0043100, EPlOGLG00000016927, EPlOGLG00000017646, EPlOGLG00000006756, ORGLA11G0213500, EPlOGLG00000014268, EPlOGLG00000015562, ORGLA01G0245600, ORGLA07G0205700, EPlOGLG00000039089, EPlOGLG00000027958,
EPlOGLG00000013277, EPlOGLG00000010687, EPlOGLG00000030583, EPlOGLG00000027317, EPlOGLG00000007638, EPlOGLG00000033723, EPlOGLG00000033169, EPlOGLG00000018202, EPlOGLG00000026092, EPlOGLG00000036065, EPlOGLG00000040707, EPlOGLG00000024991, ORGLA10G0163000, ORGLA07G0040500, EPlOGLG00000012862, ORGLA02G0121500, ORGLA11G0096000, EPlOGLG00000030672, EPlOGLG00000015170, ORGLA05G0014000, ORGLA01G0386000, EPlOGLG00000005002, ORGLA02G0211300, EPlOGLG00000004987, EPlOGLG00000014373,
EPlOGLG00000024826, EPlOGLG00000018589, EPlOGLG00000022970, ORGLA01G0110900, ORGLA04G0264500, EPlOGLG00000040080, ORGLA03G0203900, ORGLA11G0176600, EPlOGLG00000016294, ORGLA07G0083500, EPlOGLG00000006454, EPlOGLG00000031316, ORGLA04G0082800, ORGLA12G0067600, ORGLA04G0004500, EPlOGLG00000040175, EPlOGLG00000036016, EPlOGLG00000002721, EPlOGLG00000001644, ORGLA05G0091400, EPlOGLG00000033791, EPlOGLG00000013928, EPlOGLG00000010704, EPlOGLG00000005561, ORGLA04G0126600,
EPlOGLG00000000727, ORGLA10G0148500, ORGLA07G0121600, ORGLA04G0192500, ORGLA04G0228500, ORGLA01G0128100, ORGLA05G0113900, ORGLA03G0239100, EPlOGLG00000020836, ORGLA06G0264000, EPlOGLG00000004894, EPlOGLG00000005365, EPlOGLG00000002577, ORGLA02G0091500, EPlOGLG00000005350, ORGLA07G0055800, EPlOGLG00000035389, ORGLA12G0004900, ORGLA03G0269400, EPlOGLG00000008645, ORGLA08G0055800, EPlOGLG00000039205, ORGLA04G0018400, ORGLA12G0169200, EPlOGLG00000035682,
ORGLA09G0027300, ORGLA07G0257900, EPlOGLG00000039547, ORGLA08G0070900, ORGLA03G0359700, ORGLA09G0021600, EPlOGLG00000016582, EPlOGLG00000000872, ORGLA07G0218700, ORGLA09G0177100, EPlOGLG00000021135, EPlOGLG00000010841, EPlOGLG00000008890, ORGLA11G0175000, EPlOGLG00000009582, EPlOGLG00000021316, EPlOGLG00000025105, ORGLA09G0017200, EPlOGLG00000010377, ORGLA12G0176600, ORGLA12G0075400, EPlOGLG00000009458, EPlOGLG00000007416, EPlOGLG00000012449, EPlOGLG00000031537,
EPlOGLG00000037747, ORGLA11G0155300, EPlOGLG00000005761, ORGLA01G0335000, EPlOGLG00000009611, EPlOGLG00000017686, ORGLA06G0140300, ORGLA03G0266000, ORGLA04G0011800, EPlOGLG00000002770, ORGLA11G0102700, EPlOGLG00000013216, EPlOGLG00000013997, ORGLA11G0134500, ORGLA01G0141500, EPlOGLG00000004891, EPlOGLG00000020027, EPlOGLG00000040782, ORGLA01G0391700, ORGLA03G0002000, EPlOGLG00000007912, EPlOGLG00000011963, EPlOGLG00000010737, EPlOGLG00000003151, EPlOGLG00000019086,
ORGLA03G0224200, ORGLA07G0240800, ORGLA03G0060800, EPlOGLG00000013320, ORGLA07G0187400, EPlOGLG00000019524, ORGLA05G0061400, EPlOGLG00000040627, EPlOGLG00000029461, EPlOGLG00000013027, ORGLA02G0021100, ORGLA10G0088400, EPlOGLG00000029845, EPlOGLG00000014114, ORGLA10G0137000, EPlOGLG00000026133, EPlOGLG00000001258, EPlOGLG00000030751, ORGLA02G0314200, EPlOGLG00000020327, ORGLA02G0105800, EPlOGLG00000014583, EPlOGLG00000007812, EPlOGLG00000000935, ORGLA07G0113700,
ORGLA03G0119900, EPlOGLG00000031217, EPlOGLG00000019792, ORGLA07G0163800, EPlOGLG00000011139, EPlOGLG00000007185, EPlOGLG00000023324, EPlOGLG00000004855, ORGLA01G0120800, EPlOGLG00000039895, EPlOGLG00000015220, ORGLA03G0194400, EPlOGLG00000017236, EPlOGLG00000029593, EPlOGLG00000007903, ORGLA10G0078200, EPlOGLG00000021261, EPlOGLG00000008917, EPlOGLG00000038665, ORGLA07G0117600, EPlOGLG00000039872, EPlOGLG00000016374, EPlOGLG00000015553, EPlOGLG00000005063, EPlOGLG00000014050,
EPlOGLG00000028632, EPlOGLG00000036713, EPlOGLG00000007095, EPlOGLG00000012172, EPlOGLG00000003977, EPlOGLG00000033237, ORGLA01G0267200, EPlOGLG00000033793, EPlOGLG00000017124, ORGLA05G0246400, ORGLA04G0228400, EPlOGLG00000036661, ORGLA10G0070000, EPlOGLG00000009377, ORGLA02G0355600, ORGLA04G0165200, EPlOGLG00000018185, EPlOGLG00000026063, ORGLA10G0043300, EPlOGLG00000008806, ORGLA01G0243700, EPlOGLG00000036940, ORGLA10G0119000, ORGLA11G0104200, ORGLA10G0006300,
EPlOGLG00000009195, EPlOGLG00000012708, EPlOGLG00000011879, EPlOGLG00000029022, EPlOGLG00000027175, EPlOGLG00000029371, ORGLA05G0208300, EPlOGLG00000002346, ORGLA01G0319400, ORGLA12G0078600, EPlOGLG00000021878, ORGLA07G0199700, ORGLA05G0079800, EPlOGLG00000017528, EPlOGLG00000024148, EPlOGLG00000004944, ORGLA04G0081500, ORGLA11G0137500, EPlOGLG00000021554, EPlOGLG00000027626, ORGLA05G0220200, ORGLA07G0003200, EPlOGLG00000005600, EPlOGLG00000018387, EPlOGLG00000006185,
ORGLA09G0115000, EPlOGLG00000006428, ORGLA02G0063000, ORGLA02G0160600, EPlOGLG00000028027, ORGLA06G0088900, ORGLA07G0183100, EPlOGLG00000040526, ORGLA08G0159800, EPlOGLG00000021041, EPlOGLG00000038243, ORGLA01G0237500, EPlOGLG00000017859, ORGLA07G0073100, EPlOGLG00000018092, EPlOGLG00000013531, EPlOGLG00000039882, EPlOGLG00000001552, EPlOGLG00000007215, ORGLA04G0079300, EPlOGLG00000013218, ORGLA03G0202700, ORGLA12G0033700, EPlOGLG00000001153, ORGLA12G0103000,
EPlOGLG00000034487, EPlOGLG00000020589, EPlOGLG00000037010, EPlOGLG00000016676, EPlOGLG00000022830, ORGLA04G0231200, EPlOGLG00000034677, ORGLA03G0346800, ORGLA11G0138200, ORGLA05G0188100, ORGLA02G0002400, EPlOGLG00000014956, ORGLA08G0067900, ORGLA04G0265200, EPlOGLG00000017713, ORGLA03G0302200, EPlOGLG00000035627, ORGLA04G0097700, ORGLA04G0160100, EPlOGLG00000000020, EPlOGLG00000019295, EPlOGLG00000004632, ORGLA06G0057200, EPlOGLG00000024215, EPlOGLG00000032889,
ORGLA04G0049300, EPlOGLG00000040996, EPlOGLG00000010359, EPlOGLG00000024137, EPlOGLG00000009794, EPlOGLG00000016437, EPlOGLG00000013739, EPlOGLG00000029499, EPlOGLG00000009818, EPlOGLG00000014946, EPlOGLG00000021394, EPlOGLG00000000875, ORGLA03G0115500, EPlOGLG00000027868, EPlOGLG00000009479, ORGLA03G0164500, EPlOGLG00000020343, ORGLA03G0175400, ORGLA07G0187200, EPlOGLG00000028603, EPlOGLG00000023506, EPlOGLG00000011427, EPlOGLG00000025447, EPlOGLG00000018188, ORGLA07G0211000,
EPlOGLG00000017744, EPlOGLG00000000137, ORGLA03G0166100, EPlOGLG00000024378, EPlOGLG00000007340, EPlOGLG00000015783, ORGLA06G0252300, EPlOGLG00000019550, ORGLA01G0142300, EPlOGLG00000009953, EPlOGLG00000032702, EPlOGLG00000027771, EPlOGLG00000010663, EPlOGLG00000003655, ORGLA03G0039700, EPlOGLG00000014036, EPlOGLG00000035286, ORGLA02G0002800, EPlOGLG00000039813, ORGLA08G0035500, EPlOGLG00000005543, ORGLA12G0049300, EPlOGLG00000026415, EPlOGLG00000017332, EPlOGLG00000031612,
EPlOGLG00000027325, ORGLA04G0210400, EPlOGLG00000016079, EPlOGLG00000029627, EPlOGLG00000015707, EPlOGLG00000021865, EPlOGLG00000007206, EPlOGLG00000014251, EPlOGLG00000010032, ORGLA03G0361500, ORGLA06G0002300, EPlOGLG00000011798, Ogla0132A15.15, EPlOGLG00000013299, ORGLA04G0180700, EPlOGLG00000038419, EPlOGLG00000008159, ORGLA05G0158500, EPlOGLG00000010702, ORGLA08G0191400, EPlOGLG00000038254, ORGLA09G0166800, EPlOGLG00000029585, EPlOGLG00000007348, EPlOGLG00000033587,
ORGLA08G0003800, EPlOGLG00000034888, EPlOGLG00000035441, ORGLA02G0104400, EPlOGLG00000019772, EPlOGLG00000002193, EPlOGLG00000023850, EPlOGLG00000000965, EPlOGLG00000008463, ORGLA06G0233100, EPlOGLG00000028724, EPlOGLG00000010016, EPlOGLG00000031094, EPlOGLG00000034125, ORGLA01G0138900, EPlOGLG00000006178, ORGLA07G0022700, EPlOGLG00000036009, ORGLA12G0133200, EPlOGLG00000036235, EPlOGLG00000034205, EPlOGLG00000021262, EPlOGLG00000033769, ORGLA06G0235900, EPlOGLG00000006083,
ORGLA05G0198700, ORGLA06G0280900, ORGLA03G0298800, EPlOGLG00000021172, EPlOGLG00000017934, ORGLA07G0246900, EPlOGLG00000025858, EPlOGLG00000026000, EPlOGLG00000025594, EPlOGLG00000023980, EPlOGLG00000040388, EPlOGLG00000033205, EPlOGLG00000013339, EPlOGLG00000029518, EPlOGLG00000019216, EPlOGLG00000034389, ORGLA01G0253400, EPlOGLG00000018579, ORGLA02G0315500, EPlOGLG00000021738, ORGLA11G0125900, ORGLA07G0116000, EPlOGLG00000012232, EPlOGLG00000017005, EPlOGLG00000009898,
EPlOGLG00000033011, ORGLA05G0156000, ORGLA01G0009000, ORGLA03G0219800, EPlOGLG00000005790, EPlOGLG00000015434, EPlOGLG00000030981, EPlOGLG00000029550, EPlOGLG00000027829, EPlOGLG00000019142, EPlOGLG00000005093, EPlOGLG00000004673, EPlOGLG00000018368, ORGLA03G0277400, EPlOGLG00000014552, EPlOGLG00000008439, ORGLA04G0150000, EPlOGLG00000015440, ORGLA08G0066000, ORGLA01G0073000, EPlOGLG00000030322, EPlOGLG00000010054, EPlOGLG00000036808, EPlOGLG00000030316, ORGLA01G0363500,
EPlOGLG00000001425, EPlOGLG00000035696, EPlOGLG00000027145, ORGLA02G0180700, ORGLA04G0023300, ORGLA07G0075500, EPlOGLG00000006354, EPlOGLG00000004117, EPlOGLG00000000794, EPlOGLG00000033339, EPlOGLG00000010974, EPlOGLG00000016169, EPlOGLG00000033809, ORGLA06G0076100, EPlOGLG00000032097, ORGLA02G0057300, ORGLA05G0019500, EPlOGLG00000002367, EPlOGLG00000010439, ORGLA03G0065200, EPlOGLG00000007248, ORGLA02G0130600, ORGLA05G0246000, EPlOGLG00000003870, ORGLA02G0343300,
EPlOGLG00000016365, EPlOGLG00000038905, EPlOGLG00000036393, EPlOGLG00000022576, ORGLA11G0067800, EPlOGLG00000013466, EPlOGLG00000013328, EPlOGLG00000022762, EPlOGLG00000005758, ORGLA12G0047700, ORGLA03G0114400, ORGLA07G0237600, EPlOGLG00000002884, ORGLA12G0175800, EPlOGLG00000028721, ORGLA07G0225700, EPlOGLG00000032096, EPlOGLG00000039927, EPlOGLG00000024759, EPlOGLG00000026470, EPlOGLG00000006641, EPlOGLG00000010429, EPlOGLG00000001751, EPlOGLG00000022776, EPlOGLG00000008264,
EPlOGLG00000018345, ORGLA07G0054500, EPlOGLG00000016539, EPlOGLG00000022831, ORGLA10G0020900, EPlOGLG00000012694, ORGLA03G0221500, EPlOGLG00000040932, EPlOGLG00000012444, EPlOGLG00000005808, EPlOGLG00000029629, EPlOGLG00000000954, ORGLA05G0009000, EPlOGLG00000030372, ORGLA03G0314000, ORGLA11G0134600, ORGLA05G0101800, EPlOGLG00000002952, EPlOGLG00000027530, ORGLA11G0056800, ORGLA05G0053100, EPlOGLG00000023494, ORGLA04G0072400, EPlOGLG00000007767, EPlOGLG00000009454,
EPlOGLG00000013985, EPlOGLG00000024816, ORGLA04G0174200, ORGLA11G0075100, ORGLA02G0007700, EPlOGLG00000025562, ORGLA06G0146100, EPlOGLG00000000948, EPlOGLG00000008623, ORGLA09G0155000, EPlOGLG00000029141, EPlOGLG00000026089, EPlOGLG00000005151, EPlOGLG00000029023, EPlOGLG00000001672, ORGLA02G0201800, EPlOGLG00000013006, EPlOGLG00000021037, EPlOGLG00000017857, ORGLA03G0021500, EPlOGLG00000004897, EPlOGLG00000040984, ORGLA03G0207600, ORGLA03G0189600, ORGLA03G0336000,
ORGLA11G0198700, ORGLA05G0023400, ORGLA02G0291400, ORGLA07G0003100, ORGLA10G0148900, ORGLA01G0238400, EPlOGLG00000013796, EPlOGLG00000014078, ORGLA02G0306200, EPlOGLG00000006397, ORGLA11G0150000, EPlOGLG00000035579, EPlOGLG00000010376, ORGLA08G0232000, ORGLA04G0014400, EPlOGLG00000003416, EPlOGLG00000003003, ORGLA05G0074800, ORGLA03G0340000, ORGLA01G0356800, ORGLA01G0014000, EPlOGLG00000002144, EPlOGLG00000040090, ORGLA03G0300200, EPlOGLG00000009235,
EPlOGLG00000011573, ORGLA07G0199000, EPlOGLG00000016438, EPlOGLG00000019770, EPlOGLG00000029601, ORGLA09G0074700, ORGLA07G0122000, EPlOGLG00000019522, EPlOGLG00000031002, EPlOGLG00000009470, EPlOGLG00000024712, EPlOGLG00000024669, EPlOGLG00000025782, ORGLA04G0082600, ORGLA02G0272900, EPlOGLG00000006483, EPlOGLG00000029528, EPlOGLG00000006140, ORGLA08G0019800, ORGLA09G0005900, EPlOGLG00000015837, EPlOGLG00000010866, EPlOGLG00000014368, EPlOGLG00000016128, EPlOGLG00000014768,
ORGLA02G0090500, ORGLA10G0157200, EPlOGLG00000014704, EPlOGLG00000016293, EPlOGLG00000001775, ORGLA05G0063400, ORGLA03G0298100, EPlOGLG00000037015, EPlOGLG00000002551, ORGLA12G0055800, ORGLA12G0092800, ORGLA04G0003900, EPlOGLG00000016120, EPlOGLG00000029816, ORGLA05G0213100, EPlOGLG00000014788, EPlOGLG00000006709, EPlOGLG00000023090, EPlOGLG00000033313, EPlOGLG00000005362, EPlOGLG00000026082, EPlOGLG00000030307, ORGLA01G0079900, ORGLA01G0376200, EPlOGLG00000024591,
EPlOGLG00000008663, EPlOGLG00000002596, ORGLA09G0086700, EPlOGLG00000013556, EPlOGLG00000027902, ORGLA01G0066100, EPlOGLG00000008788, EPlOGLG00000008403, EPlOGLG00000022215, EPlOGLG00000020132, EPlOGLG00000015755, EPlOGLG00000016378, EPlOGLG00000021253, EPlOGLG00000009140, ORGLA07G0164100, ORGLA03G0176700, EPlOGLG00000001427, EPlOGLG00000029803, EPlOGLG00000026618, ORGLA07G0235600, ORGLA08G0156900, EPlOGLG00000008058, EPlOGLG00000012857, EPlOGLG00000006426, ORGLA07G0106700
